Cell cycle organisation > organellar DNA replication
Ananas comosus, MapMan bin assignment (PLAZA 5.0)

Identifier: 13.5
Parent bin: Cell cycle organisation
Child terms with annotated genes: Cell cycle organisation > organellar DNA replication > DNA polymerase (POP) (1); Cell cycle organisation > organellar DNA replication > DNA primase and helicase (TWINKLE) (1); Cell cycle organisation > organellar DNA replication > DNA gyrase complex (2); Cell cycle organisation > organellar DNA replication > type-Ia DNA topoisomerase (1); Cell cycle organisation > organellar DNA replication > single-stranded DNA (ssDNA) maintenance (5); Cell cycle organisation > organellar DNA replication > RNA primer removal (2); Cell cycle organisation > organellar DNA replication > DNA recombination (6); Cell cycle organisation > organellar DNA replication > genome stability maintenance (9)

Cell cycle organisation > organellar DNA replication > DNA polymerase (POP) (1):
- Aco001165

Cell cycle organisation > organellar DNA replication > DNA primase and helicase (TWINKLE) (1):
- Aco008397

Cell cycle organisation > organellar DNA replication > DNA gyrase complex (2):
- LOC109718619 (probable DNA gyrase subunit A, chloroplastic/mitochondrial)
- LOC109709308 (DNA gyrase subunit B, chloroplastic/mitochondrial-like)

Cell cycle organisation > organellar DNA replication > type-Ia DNA topoisomerase (1):
- Aco003061

Cell cycle organisation > organellar DNA replication > single-stranded DNA (ssDNA) maintenance (5):
Aco002168 Aco005228 LOC109709007 LOC109712468 LOC109716935

Cell cycle organisation > organellar DNA replication > RNA primer removal (2):
Aco011248, Aco013377

Cell cycle organisation > organellar DNA replication > DNA recombination (6):
Aco003359 LOC109710345 Aco006267 Aco029878 LOC109710832 LOC109711963

Cell cycle organisation > organellar DNA replication > genome stability maintenance (9):
- Aco024402
- Aco008688
- Aco028981
- Aco002386
- Aco000414
- Aco027845
- Aco003487
- Aco017850
- Aco011422
